MapMan bin: Lipid metabolism > sphingolipid biosynthesis > sphingoid long-chain base phosphate phosphatase
Species: Vaccinium macrocarpon
Database: MapMan bin assignment (PLAZA 5.0)
Identifier: 5.4.9
Parent bin: Lipid metabolism > sphingolipid biosynthesis

Genes assigned to this bin (1):
- vmacro12554
